Pyridoxal phosphate biosynthesis in Aquisalimonas 2447

Genome GCF_012044895.1 (Gammaproteobacteria); 4 of 8 orthologous groups present.

- PdxB, 4-phosphoerythronate dehydrogenase (COG1052; EC 1.1.1.290): KU884_RS16690 (WP_167783671.1, 317 aa)
  4-phospho-D-erythronate + NAD(+) = (R)-3-hydroxy-2-oxo-4-phosphooxybutanoate + NADH + H(+)
- pdxA, 4-hydroxy-L-threonine phosphate dehydrogenase PdxA (COG1995; EC 1.1.1.262): KU884_RS15450 (WP_167783459.1, 340 aa)
  4-(phosphooxy)-L-threonine + NAD(+) = 3-amino-2-oxopropyl phosphate + CO2 + NADH
- pdxJ, Pyridoxine 5'-phosphate synthase PdxJ (COG0854; EC 2.6.99.2): KU884_RS09775 (WP_167782472.1, 248 aa)
  3-amino-2-oxopropyl phosphate + 1-deoxy-D-xylulose 5-phosphate = pyridoxine 5'-phosphate + phosphate + 2 H2O + H(+)
- pdxH, Pyridoxine/pyridoxamine 5'-phosphate oxidase (COG0259; EC 1.4.3.5): KU884_RS07835 (WP_167782131.1, 196 aa)
  (1) pyridoxamine 5'-phosphate + O2 + H2O = pyridoxal 5'-phosphate + H2O2 + NH4(+). (2) pyridoxine 5'-phosphate + O2 = pyridoxal 5'-phosphate + H2O2
Not found in this genome: dxs (COG1154), pdxK (COG2240), SNZ1 (COG0214), SNZ2 (COG0311)
